# Peptidoglycan biosynthesis - Algoriphagus sanaruensis
KEGG pathway alm00550
Organism: Algoriphagus sanaruensis (Prokaryotes > Bacteria > Bacteroidota > Algoriphagus)
Projected from a reference pathway through KEGG orthologs, so not all of it need apply to this organism.
Class: Metabolism > Glycan biosynthesis and metabolism

Reactions
- UDP-N-acetyl-alpha-D-glucosamine => UDP-N-acetyl-3-(1-carboxyvinyl)-D-glucosamine. Phosphoenolpyruvate + UDP-N-acetyl-alpha-D-glucosamine <=> UDP-N-acetyl-3-(1-carboxyvinyl)-D-glucosamine + Orthophosphate (R00660, EC 2.5.1.7). Catalysed by UDP-N-acetylglucosamine 1-carboxyvinyltransferase: AO498_05025.
- UDP-N-acetyl-3-(1-carboxyvinyl)-D-glucosamine => UDP-N-acetylmuramate. UDP-N-acetylmuramate + NAD+ <=> UDP-N-acetyl-3-(1-carboxyvinyl)-D-glucosamine + NADH + H+ (R03191, EC 1.3.1.98). Catalysed by UDP-N-acetylmuramate dehydrogenase: AO498_10745.
- UDP-N-acetylmuramate => UDP-N-acetylmuramoyl-L-alanine. ATP + UDP-N-acetylmuramate + L-Alanine <=> ADP + Orthophosphate + UDP-N-acetylmuramoyl-L-alanine (R03193, EC 6.3.2.8). Catalysed by UDP-N-acetylmuramate--alanine ligase: AO498_04825.
- UDP-N-acetylmuramoyl-L-alanine => UDP-N-acetylmuramoyl-L-alanyl-D-glutamate. ATP + UDP-N-acetylmuramoyl-L-alanine + D-Glutamate <=> ADP + Orthophosphate + UDP-N-acetylmuramoyl-L-alanyl-D-glutamate (R02783, EC 6.3.2.9). Catalysed by UDP-N-acetylmuramoylalanine--D-glutamate ligase: AO498_04810.
- UDP-N-acetylmuramoyl-L-alanyl-gamma-D-glutamyl-L-lysine + D-Alanyl-D-alanine => UDPMurNAc(oyl-L-Ala-D-gamma-Glu-L-Lys-D-Ala-D-Ala). ATP + UDP-N-acetylmuramoyl-L-alanyl-gamma-D-glutamyl-L-lysine + D-Alanyl-D-alanine <=> ADP + Orthophosphate + UDPMurNAc(oyl-L-Ala-D-gamma-Glu-L-Lys-D-Ala-D-Ala) (R04573, EC 6.3.2.10). Catalysed by Alr-MurF fusion protein: AO498_02375; UDP-N-acetylmuramoyl-tripeptide--D-alanyl-D-alanine ligase: AO498_05170.
- UDPMurNAc(oyl-L-Ala-D-gamma-Glu-L-Lys-D-Ala-D-Ala) + di-trans,poly-cis-Undecaprenyl phosphate => MurAc(oyl-L-Ala-D-gamma-Glu-L-Lys-D-Ala-D-Ala)-diphospho-undecaprenol. UDPMurNAc(oyl-L-Ala-D-gamma-Glu-L-Lys-D-Ala-D-Ala) + di-trans,poly-cis-Undecaprenyl phosphate <=> UMP + MurAc(oyl-L-Ala-D-gamma-Glu-L-Lys-D-Ala-D-Ala)-diphospho-undecaprenol (R05629, EC 2.7.8.13). Catalysed by phospho-N-acetylmuramoyl-pentapeptide-transferase: AO498_04805.
- MurAc(oyl-L-Ala-D-gamma-Glu-L-Lys-D-Ala-D-Ala)-diphospho-undecaprenol => Undecaprenyl-diphospho-N-acetylmuramoyl-(N-acetylglucosamine)-L-alanyl-gamma-D-glutamyl-L-lysyl-D-alanyl-D-alanine. MurAc(oyl-L-Ala-D-gamma-Glu-L-Lys-D-Ala-D-Ala)-diphospho-undecaprenol + UDP-N-acetyl-alpha-D-glucosamine <=> Undecaprenyl-diphospho-N-acetylmuramoyl-(N-acetylglucosamine)-L-alanyl-gamma-D-glutamyl-L-lysyl-D-alanyl-D-alanine + UDP (R05662, EC 2.4.1.227). Catalysed by UDP-N-acetylglucosamine--N-acetylmuramyl-(pentapeptide) pyrophosphoryl-undecaprenol N-acetylglucosamine transferase: AO498_04820.
- UDP-N-acetylmuramoyl-L-alanyl-D-glutamate => UDP-N-acetylmuramoyl-L-alanyl-gamma-D-glutamyl-meso-2,6-diaminopimelate. ATP + UDP-N-acetylmuramoyl-L-alanyl-D-glutamate + meso-2,6-Diaminoheptanedioate <=> ADP + Orthophosphate + UDP-N-acetylmuramoyl-L-alanyl-gamma-D-glutamyl-meso-2,6-diaminopimelate (R02788, EC 6.3.2.13). Catalysed by UDP-N-acetylmuramoyl-L-alanyl-D-glutamate--2,6-diaminopimelate ligase: AO498_04800.
- UDP-N-acetylmuramoyl-L-alanyl-gamma-D-glutamyl-meso-2,6-diaminopimelate + D-Alanyl-D-alanine => UDP-N-acetylmuramoyl-L-alanyl-D-glutamyl-6-carboxy-L-lysyl-D-alanyl-D-alanine. ATP + UDP-N-acetylmuramoyl-L-alanyl-gamma-D-glutamyl-meso-2,6-diaminopimelate + D-Alanyl-D-alanine <=> ADP + Orthophosphate + UDP-N-acetylmuramoyl-L-alanyl-D-glutamyl-6-carboxy-L-lysyl-D-alanyl-D-alanine (R04617, EC 6.3.2.10). Catalysed by Alr-MurF fusion protein: AO498_02375; UDP-N-acetylmuramoyl-tripeptide--D-alanyl-D-alanine ligase: AO498_05170.
- UDP-N-acetylmuramoyl-L-alanyl-D-glutamyl-6-carboxy-L-lysyl-D-alanyl-D-alanine + di-trans,poly-cis-Undecaprenyl phosphate => Undecaprenyl-diphospho-N-acetylmuramoyl-L-alanyl-D-glutamyl-meso-2,6-diaminopimeloyl-D-alanyl-D-alanine. UDP-N-acetylmuramoyl-L-alanyl-D-glutamyl-6-carboxy-L-lysyl-D-alanyl-D-alanine + di-trans,poly-cis-Undecaprenyl phosphate <=> UMP + Undecaprenyl-diphospho-N-acetylmuramoyl-L-alanyl-D-glutamyl-meso-2,6-diaminopimeloyl-D-alanyl-D-alanine (R05630, EC 2.7.8.13). Catalysed by phospho-N-acetylmuramoyl-pentapeptide-transferase: AO498_04805.
- Undecaprenyl-diphospho-N-acetylmuramoyl-L-alanyl-D-glutamyl-meso-2,6-diaminopimeloyl-D-alanyl-D-alanine => Undecaprenyl-diphospho-N-acetylmuramoyl-(N-acetylglucosamine)-L-alanyl-D-glutamyl-meso-2,6-diaminopimeloyl-D-alanyl-D-alanine. Undecaprenyl-diphospho-N-acetylmuramoyl-L-alanyl-D-glutamyl-meso-2,6-diaminopimeloyl-D-alanyl-D-alanine + UDP-N-acetyl-alpha-D-glucosamine <=> Undecaprenyl-diphospho-N-acetylmuramoyl-(N-acetylglucosamine)-L-alanyl-D-glutamyl-meso-2,6-diaminopimeloyl-D-alanyl-D-alanine + UDP (R05032, EC 2.4.1.227). Catalysed by UDP-N-acetylglucosamine--N-acetylmuramyl-(pentapeptide) pyrophosphoryl-undecaprenol N-acetylglucosamine transferase: AO498_04820.
- UDP-N-acetyl-3-(1-carboxyvinyl)-D-glucosamine => UDP-N-acetylmuramate. UDP-N-acetylmuramate + NADP+ <=> UDP-N-acetyl-3-(1-carboxyvinyl)-D-glucosamine + NADPH + H+ (R03192, EC 1.3.1.98). Catalysed by UDP-N-acetylmuramate dehydrogenase: AO498_10745.
- D-Alanine <=> D-Alanyl-D-alanine. ATP + 2 D-Alanine <=> ADP + Orthophosphate + D-Alanyl-D-alanine (R01150, EC 6.3.2.4). Catalysed by D-alanine-D-alanine ligase: AO498_03865.
- trans,trans-Farnesyl diphosphate => di-trans,poly-cis-Undecaprenyl diphosphate. trans,trans-Farnesyl diphosphate + 8 Isopentenyl diphosphate <=> di-trans,poly-cis-Undecaprenyl diphosphate + 8 Diphosphate (R06447, EC 2.5.1.31). Catalysed by undecaprenyl diphosphate synthase: AO498_01565.
- di-trans,poly-cis-Undecaprenyl diphosphate => di-trans,poly-cis-Undecaprenyl phosphate. di-trans,poly-cis-Undecaprenyl diphosphate + H2O <=> di-trans,poly-cis-Undecaprenyl phosphate + Orthophosphate (R05627, EC 3.6.1.27). Catalysed by undecaprenyl-diphosphatase: AO498_03285; undecaprenyl-diphosphatase: AO498_14290.

Other genes on the map
- AO498_01980: monofunctional biosynthetic peptidoglycantransglycosylase [K03814; EC 2.4.99.28]
- AO498_01395: transglycosylase [K05366; EC 2.4.99.28, 3.4.16.4]
- AO498_01685: peptidoglycan glycosyltransferase [K05515; EC 3.4.16.4]
- AO498_04795: cell division protein [K03587; EC 3.4.16.4]
- AO498_13440: peptidase S13 [K07259; EC 3.4.16.4, 3.4.21.-]
- AO498_09850: D-alanyl-D-alanine carboxypeptidase [K07259; EC 3.4.16.4, 3.4.21.-]
